Organism: Danio rerio

Inferred computationally, by protein orthology, from the curated human pathway; names of forms and residue numbers follow that pathway's proteins.

Steps, following the curated links (steps without a link are placed after those that make their inputs):

1. Cytosolic folate export across the plasma membrane
Reaction: FOLA [cytosol] + H+ [cytosol] → FOLA [extracellular region] + H+ [extracellular region]
Catalyst: slc46a1 [plasma membrane], folic acid:proton symporter activity
Where:
  FOLA = folate(2-)
References, PMID: 17129779, 8662720, 17962486

2. Extracellular folate import across the plasma membrane
Reaction: FOLA [extracellular region] + H+ [extracellular region] → FOLA [cytosol] + H+ [cytosol]
Catalyst: slc46a1 [plasma membrane], folic acid:proton symporter activity
References, PMID: 17129779, 8662720, 17962486
Leads to: step 3, step 4

3. DHFR dimer reduces FOLA to DHF
Reaction: FOLA + NADPH + H+ → NADP+ + DHF
Compartment: cytosol
Catalyst: DHFR dimer, folate reductase activity
Where:
  DHF = dihydrofolate(2-)
  DHFR dimer = complex of 2 dhfr
References, PMID: 6323448, 2248959
Leads to: step 5

4. DHFR2 reduces FOLA to DHF
Reaction: FOLA + NADPH + H+ → NADP+ + DHF
Compartment: cytosol
Catalyst: dhfr, folate reductase activity
References, PMID: 6323448
Leads to: step 5

5. DHF is reduced to tetrahydrofolate (THF)
Reaction: NADPH + H+ + DHF → NADP+ + THF
Compartment: cytosol
Catalyst: dhfr, folate reductase activity
Where:
  THF = (6S)-5,6,7,8-tetrahydrofolate(2-)
References, PMID: 6323448, 2248959
Leads to: step 16, step 6

6. FPGS-2 transforms THF to THFPG
Reaction: 5 L-Glu + THF + 5 ATP → 5 Pi + THFPG + 5 ADP
Compartment: cytosol
Catalyst: FPGS-2, tetrahydrofolylpolyglutamate synthase activity (EC 6.3.2.17)
Where:
  L-Glu = L-glutamate(1-)
  THFPG = tetrahydrofolyl-poly(glutamic acid) macromolecule
References, PMID: 8662720, 1409616
Leads to: step 7, step 13

7. MTHFD1 dimer ligates HCOOH to THFPG to form 10-formyl-THFPG
Reaction: THFPG + HCOOH + ATP → 10-formyl-THFPG + Pi + ADP
Compartment: cytosol
Catalyst: MTHFD1 dimer, formate-tetrahydrofolate ligase activity (EC 6.3.4.3)
Where:
  HCOOH = formate
  10-formyl-THFPG = 10-formyltetrahydrofolyl polyglutamate macromolecule
  MTHFD1 dimer = complex of 2 mthfd1b
References, PMID: 3053686, 3871768
Leads to: step 8, step 12

8. MTHFD1 dimer transforms 10-formyl-THFPG to 5,10-methenyl-THFPG
Reaction: 10-formyl-THFPG → 5,10-methenyl-THFPG + H2O
Compartment: cytosol
Catalyst: MTHFD1 dimer, methenyltetrahydrofolate cyclohydrolase activity (EC 3.5.4.9)
Where:
  5,10-methenyl-THFPG = 5,10-methenyltetrahydrofolate polyglutamate macromolecule
References, PMID: 3053686, 3871768
Leads to: step 9

9. MTHFD1 dimer dehydrogenates 5,10-methenyl-THFPG to 5,10-methylene-THFPG
Reaction: NADPH + 5,10-methenyl-THFPG + H+ → 5,10-methylene-THFPG + NADP+
Compartment: cytosol
Catalyst: MTHFD1 dimer, methylenetetrahydrofolate dehydrogenase (NADP+) activity (EC 1.5.1.5)
Where:
  5,10-methylene-THFPG = 5,10-methylenetetrahydrofolate polyglutamate macromolecule
References, PMID: 3053686, 3871768
Leads to: step 14

10. 5,10-methyleneTHF polyglutamate + NADP+ <=> 5,10-methenylTHF polyglutamate + NADPH + H+
Reaction: 5,10-methylene-THFPG + NADP+ → NADPH + 5,10-methenyl-THFPG + H+
Compartment: cytosol
Catalyst: MTHFD1 dimer, methylenetetrahydrofolate dehydrogenase (NADP+) activity (EC 1.5.1.5)
References, PMID: 3053686, 3871768
Leads to: step 11

11. 5,10-methenylTHF polyglutamate + H2O <=> 10-formylTHF polyglutamate
Reaction: 5,10-methenyl-THFPG + H2O → 10-formyl-THFPG
Compartment: cytosol
Catalyst: MTHFD1 dimer, methenyltetrahydrofolate cyclohydrolase activity (EC 3.5.4.9)
References, PMID: 3053686, 3871768
Leads to: step 12

12. ALDH1L1 dehydrogenates 10-formyl-THFPG to THFPG
Reaction: 10-formyl-THFPG + NADP+ + H2O → NADPH + THFPG + H+ + CO2
Compartment: cytosol
Catalyst: ALDH1L1 tetramer, aldehyde dehydrogenase (NAD+) activity (EC 1.2.1.3)
Where:
  ALDH1L1 tetramer = complex of 4 phospho-ALDH1L1 (aldh1l1)
  phospho-ALDH1L1 (aldh1l1): with O-phosphopantetheine-L-serine at 354
References, PMID: 21238436, 20498374
Leads to: step 13

13. SHMT1 tetramer transfers hydroxymethyl group to THFPG to form 5,10-methylene-THFPG
Reaction: Ser + THFPG → 5,10-methylene-THFPG + L-glycine
Compartment: cytosol
Catalyst: SHMT1 tetramer, aldehyde-lyase activity (active unit: PXLP-SHMT1) (EC 4.1.2)
Where:
  Ser = L-serine zwitterion
  L-glycine = glycine zwitterion
  SHMT1 tetramer = complex of 4 PXLP-SHMT1
  PXLP-SHMT1: with N6-pyridoxal phosphate-L-lysine at 257
References, PMID: 9753690
Leads to: step 14

14. MTHFR dimer reduces 5,10-methylene-THFPG to 5-methyl-THFPG
Reaction: 5,10-methylene-THFPG + NADPH + H+ → 5-methyl-THFPG + NADP+
Compartment: cytosol
Catalyst: MTHFR dimer, methylenetetrahydrofolate reductase [NAD(P)H] activity (EC 1.5.1.20)
Where:
  5-methyl-THFPG = 5-methyltetrahydrofolyl polyglutamate macromolecule
  MTHFR dimer = complex of 2 MTHFR
References, PMID: 7726158
Leads on, in another pathway, to: Methionine is reformed

15. 5,10-methyleneTHF polyglutamate + glycine <=> tetrahydrofolate polyglutamate (THF polyglutamate) + serine
Reaction: 5,10-methylene-THFPG + L-glycine → Ser + THFPG
Compartment: cytosol
Catalyst: SHMT1 tetramer, aldehyde-lyase activity (active unit: PXLP-SHMT1) (EC 4.1.2)
References, PMID: 9753690

16. SLC25A32 transports THF from cytosol to mitochondrial matrix
Reaction: THF [cytosol] → THF [mitochondrial matrix]
Catalyst: slc25a32b [mitochondrial inner membrane], folic acid transmembrane transporter activity
References, PMID: 8662720, 10978331
Leads to: step 17

17. Mitochondrial FPGS-1 transforms THF to THFPG
Reaction: 6 ATP + 6 L-Glu + THF → THFPG + 6 Pi + 6 ADP
Compartment: mitochondrial matrix
Catalyst: FPGS-1, tetrahydrofolylpolyglutamate synthase activity (EC 6.3.2.17)
References, PMID: 8662720, 1409616

18. FOLR2 binds FOLA
Reaction: FOLA [extracellular region] + folr(17-230) [plasma membrane] → FOLR2:FOLA [plasma membrane]
Catalyst: folr(17-230) [plasma membrane], folic acid receptor activity
Where:
  FOLR2:FOLA = complex of FOLA, folr(17-230)
References, PMID: 23934049, 2605182, 4066659
Leads to: step 19

19. FOLR2 transports FOLA from extracellular region to cytosol
Reaction: FOLR2:FOLA [plasma membrane] → FOLA [cytosol] + folr(17-230) [plasma membrane]
References, PMID: 23934049, 4066659

20. PXLP-K280-SHMT2 tetramer transfers CH2OH group to Gly to form L-Ser
Reaction: Gly + 5,10-methylene-THF + H2O → THF + L-Ser
Compartment: mitochondrial matrix
Catalyst: PXLP-K280-SHMT2 tetramer [mitochondrial inner membrane], glycine hydroxymethyltransferase activity (EC 2.1.2.1)
Where:
  Gly = glycine zwitterion
  5,10-methylene-THF = (6R)-5,10-methylenetetrahydrofolate(2-)
  L-Ser = L-serine zwitterion
  PXLP-K280-SHMT2 tetramer = complex of 4 PXLP-K280-SHMT2
  PXLP-K280-SHMT2: with N6-pyridoxal phosphate-L-lysine at 280
References, PMID: 21876188
Follows, from another pathway: SARDH:FAD oxidatively demethylates SARC to Gly

21. SLC25A32 transports THF from mitochondrial matrix to cytosol
Reaction: THF [mitochondrial matrix] → THF [cytosol]
Catalyst: slc25a32b [mitochondrial inner membrane], folic acid transmembrane transporter activity
References, PMID: 8662720, 10978331

22. MTHFD1L dimer ligates HCOOH to THF to form 10-formyl-THF
Reaction: ATP + THF + HCOOH → Pi + 10-formyl-THF + ADP
Compartment: mitochondrial matrix
Catalyst: MTHFD1L dimer, formate-tetrahydrofolate ligase activity (EC 6.3.4.3)
Where:
  10-formyl-THF = (6R)-10-formyltetrahydrofolate(2-)
  MTHFD1L dimer = complex of 2 mthfd1l
References, PMID: 12937168, 19948730, 16171773
Leads to: step 23

23. MTHFD2, D2L oxidise 5,10-methylene-THF to 5,10-methenyl-THF
Reaction: NAD + 5,10-methylene-THF → 5,10-methenyl-THF + NADH
Compartment: mitochondrial matrix
Catalyst: MTHFD2, methenyltetrahydrofolate cyclohydrolase activity (EC 3.5.4.9)
Where:
  5,10-methenyl-THF = (6R)-5,10-methenyltetrahydrofolate
References, PMID: 21163947, 8218174, 24733394
Leads to: step 24

24. MTHFD2, D2L oxidise 5,10-methenyl-THF to 10-formyl-THF
Reaction: 5,10-methenyl-THF + H2O → 10-formyl-THF
Compartment: mitochondrial matrix
Catalyst: MTHFD2, methylenetetrahydrofolate dehydrogenase (NAD+) activity (EC 1.5.1.15)
References, PMID: 21163947, 8218174, 24733394
Leads to: step 25

25. MTHFD1L transforms 10-formyl-THF to HCOOH and THF
Reaction: Pi + 10-formyl-THF + ADP → ATP + THF + HCOOH
Compartment: mitochondrial matrix
Catalyst: MTHFD1L dimer, formate-tetrahydrofolate ligase activity (EC 6.3.4.3)
References, PMID: 12937168, 19948730, 16171773

26. SLC19A1 transports 5-methyl-THF from extracellular region to cytosol
Reaction: 5-methyl-THF [extracellular region] → 5-methyl-THF [cytosol]
Catalyst: slc19a1 [plasma membrane], folic acid transmembrane transporter activity
Where:
  5-methyl-THF = (6S)-5-methyltetrahydrofolate(2-)
References, PMID: 7852378, 10347183
Leads to: step 27

27. FPGS-2 transforms 5-methyl-THF to 5-methyl-THFPG
Reaction: 5 L-Glu + 5-methyl-THF + 5 ATP → 5-methyl-THFPG + 5 Pi + 5 ADP
Compartment: cytosol
Catalyst: FPGS-2, tetrahydrofolylpolyglutamate synthase activity (EC 6.3.2.17)
References, PMID: 8662720, 1409616
Leads on, in another pathway, to: Methionine is reformed

28. MTHFS transforms 5-formyl-THFPG to 5,10-methenyl-THFPG
Reaction: 5-formyl-THFPG + ATP → Pi + 5,10-methenyl-THFPG + H+ + ADP
Compartment: cytosol
Catalyst: MTHFS, 5-formyltetrahydrofolate cyclo-ligase activity (EC 6.3.3.2)
Where:
  5-formyl-THFPG = 5-methyltetrahydrofolyl polyglutamate macromolecule
References, PMID: 8522195, 3801490

29. DHFR dimer binds DHFR inhibitors
Reaction: DHFR inhibitors + DHFR dimer → DHFR dimer:DHFR inhibitors
Compartment: cytosol
Where:
  DHFR inhibitors = any of methotrexate, pemetrexed, trimetrexate, pralatrexate, diflunisal
  methotrexate = methotrexate [Guide to Pharmacology:4815]
  pemetrexed = pemetrexed [Guide to Pharmacology:6837]
  trimetrexate = trimetrexate [Guide to Pharmacology:7613]
  pralatrexate = pralatrexate [Guide to Pharmacology:6840]
  diflunisal = diflunisal [Guide to Pharmacology:7162]
  DHFR dimer:DHFR inhibitors = complex of DHFR inhibitors, DHFR dimer
References, PMID: 17308042, 33163492, 23409799, 32658475, 33053560, 10091649, 32423175, 19424049

Participating genes (14): aldh1l1, dhfr, folr, fpgs, mthfd1b, mthfd1l, mthfd2, mthfr, mthfs, shmt1, shmt2, slc19a1, slc25a32b, slc46a1

Name of the pathway: Metabolism of folate and pterines
Reactome R-DRE-196757; GO: folic acid metabolic process (GO:0046655)

Part of: Metabolism of water-soluble vitamins and cofactors

References, PMID: 11001804, 10466189